# Bacterial invasion of epithelial cells - Lepisosteus oculatus (spotted gar)
KEGG pathway loc05100
Organism: Lepisosteus oculatus (spotted gar) (Eukaryotes > Animals > Fishes > other Actinopterygii)
The steps and any description are KEGG's general ones. This genome's genes are matched to them by orthology.
Class: Human Diseases > Infectious disease: bacterial

Many pathogenic bacteria can invade phagocytic and non-phagocytic cells and colonize them intracellularly, then become disseminated to other cells. Invasive bacteria induce their own uptake by non-phagocytic host cells (e.g. epithelial cells) using two mechanisms referred to as zipper model and trigger model. Listeria, Staphylococcus, Streptococcus, and Yersinia are examples of bacteria that enter using the zipper model. These bacteria express proteins on their surfaces that interact with cellular receptors, initiating signalling cascades that result in close apposition of the cellular membrane around the entering bacteria. Shigella and Salmonella are the examples of bacteria entering cells using the trigger model. These bacteria use type III secretion systems to inject protein effectors that interact with the actin cytoskeleton.

## Interactions and regulation (reference wiring, genes placed by orthology)
- Key: -> activation, -| inhibition, => induced expression, =| repressed expression, --- binding, -+- dissociation, ..> indirect effect, -/- lost interaction, ... state change.
- cdh31/102694645 [CDH1] -> ctnnb1
- ctnnb1 is linked to ctnna1/ctnna2/ctnna3 and arhgap10 (relation type not given)
- arhgap10 -> actg1/actb
- cbl ubiquitinates met
- met phosphorylates gab1
- gab1 -> pik3r2 group (pik3r2, pik3r3b, pik3r1, pik3ca, pik3cb, pik3cd, 102691786 [PIK3CA_B_D]); crk/crkl
- pik3r2 group -> cdc42/cdc42l
- cdc42/cdc42l -> wasla
- wasla -> actr2 group (actr2, actr3b, actr3, arpc5b, arpc5lb, arpc4l, arpc3, arpc1b, arpc1a, arpc2, 102684806 [ARPC1A_B])
- actr2 group -> actg1/actb
- crk/crkl -> dock1
- dock1 -> rac1a
- rac1a -> wasf1/wasf2
- wasf1/wasf2 -> actr2 group
- src -> cttn/hcls1
- cttn/hcls1 -> dnm1a/dnm3a/dnm2a
- fn1 -> itga5/itgb1
- itga5/itgb1 -> ilk
- ilk phosphorylates pxnb
- pxnb -> actg1/actb
- bcar1 phosphorylates pxnb
- arhgef26 -> rhog/102690743 [RHOG]
- rhog/102690743 [RHOG] -> elmo1/elmo2/elmo3
- elmo1/elmo2/elmo3 -> dock1
- rhoac/rhoab/rhoc -> actg1/actb
- vcla -> actg1/actb

## Genes
- pik3ca (102685070): phosphatidylinositol 4,5-bisphosphate 3-kinase catalytic subunit alpha isoform [K00922; EC 2.7.1.153]
- pik3cb (102688673): phosphatidylinositol 4,5-bisphosphate 3-kinase catalytic subunit beta isoform isoform X1 [K00922; EC 2.7.1.153]
- 102691786: phosphatidylinositol 4,5-bisphosphate 3-kinase catalytic subunit alpha isoform-like [K00922; EC 2.7.1.153]
- pik3cd (102695429): phosphatidylinositol 4,5-bisphosphate 3-kinase catalytic subunit delta isoform [K00922; EC 2.7.1.153]
- dnm1a (102682462): dynamin-1 isoform X6 [K01528; EC 3.6.5.5]
- dnm3a (102690824): dynamin-3 isoform X1 [K01528; EC 3.6.5.5]
- ctnnb1 (102698963): catenin beta-1 isoform X1 [K02105]
- pik3r2 (102687995): phosphatidylinositol 3-kinase regulatory subunit beta isoform X2 [K02649]
- pik3r3b (102693436): phosphatidylinositol 3-kinase regulatory subunit gamma isoform X3 [K02649]
- pik3r1 (102696821): phosphatidylinositol 3-kinase regulatory subunit alpha isoform X3 [K02649]
- rac1a (102696469): ras-related C3 botulinum toxin substrate 1 [K04392]
- cdc42 (102683416): cell division control protein 42 homolog isoform X2 [K04393]
- cdc42l (102698253): cell division control protein 42 homolog [K04393]
- crk (102683891): C-crk adapter molecule crk [K04438]
- crkl (102695616): crk-like protein [K04438]
- rhoac (102682211): rho-related GTP-binding protein RhoA-C [K04513]
- rhoab (102686749): transforming protein RhoA-like [K04513]
- rhoc (102689455): rho-related GTP-binding protein RhoC [K04513]
- clta (102687213): clathrin light chain A isoform X1 [K04644]
- cltb (102687633): clathrin light chain B isoform X1 [K04645]
- cltcl1 (102692370): clathrin heavy chain 1-like [K04646]
- cltc (102697263): clathrin heavy chain 1 isoform X4 [K04646]
- cbl (102693589): E3 ubiquitin-protein ligase CBL [K04707; EC 2.3.2.27]
- met (102696260): hepatocyte growth factor receptor isoform X1 [K05099; EC 2.7.10.1]
- cdh31 (102683213): cadherin-1 [K05689]
- 102694645: cadherin-1-like [K05689]
- ctnna1 (102686341): catenin alpha-1 [K05691]
- ctnna2 (102690323): catenin alpha-2 isoform X2 [K05691]
- ctnna3 (102699018): catenin alpha-3 isoform X1 [K05691]
- actg1 (102690749): actin, cytoplasmic 2 [K05692]
- actb (102696204): actin, cytoplasmic 1 [K05692]
- vcla (102691737): LOW QUALITY PROTEIN: vinculin [K05700]
- src (102697324): proto-oncogene tyrosine-protein kinase Src isoform X1 [K05704; EC 2.7.10.2]
- fn1 (102684349): fibronectin isoform X1 [K05717]
- itgb1 (102687195): integrin beta-1 isoform X2 [K05719]
- bcar1 (102692374): breast cancer anti-estrogen resistance protein 1 isoform X1 [K05726]
- wasf2 (102694009): wiskott-Aldrich syndrome protein family member 2 isoform X2 [K05748]
- wasf1 (102686997): wiskott-Aldrich syndrome protein family member 1 isoform X3 [K05753]
- arpc5b (102685870): actin-related protein 2/3 complex subunit 5 [K05754]
- arpc5lb (102689021): actin-related protein 2/3 complex subunit 5-like protein [K05754]
- arpc4l (102691400): actin-related protein 2/3 complex subunit 4 [K05755]
- arpc3 (102694512): actin-related protein 2/3 complex subunit 3 [K05756]
- 102684806: actin-related protein 2/3 complex subunit 1A-like [K05757]
- arpc1b (102694828): actin-related protein 2/3 complex subunit 1B-like [K05757]
- arpc1a (102695161): actin-related protein 2/3 complex subunit 1A [K05757]
- arpc2 (102697902): actin-related protein 2/3 complex subunit 2 [K05758]
- pxnb (102689346): paxillin [K05760]
- cttn (102690572): src substrate cortactin isoform X1 [K06106]
- hcls1 (102693357): src substrate cortactin-like [K06106]
- ilk (102684116): integrin-linked protein kinase [K06272; EC 2.7.11.1]
- cav1 (102684606): caveolin-1 [K06278]
- shc1 (102684095): SHC-transforming protein 1 isoform X1 [K06279]
- itga5 (102694002): integrin alpha-5 [K06484]
- rhog (102682154): rho-related GTP-binding protein RhoG [K07863]
- 102690743: rho-related GTP-binding protein RhoG-like [K07863]
- gab1 (102693412): GRB2-associated-binding protein 1 [K09593]
- elmo1 (102699156): engulfment and cell motility protein 1 isoform X3 [K12366]
- cav2 (102684934): caveolin-2 [K12958]
- cav4a (102696115): caveolin-2-like isoform X1 [K12958]
- cav3 (102691599): caveolin-3 [K12959]
- dock1 (102690670): dedicator of cytokinesis protein 1 isoform X1 [K13708]
- mad2l2 (102687800): mitotic spindle assembly checkpoint protein MAD2B [K13728]
- arhgap10 (102684258): rho GTPase-activating protein 10 [K13736]
- 102699210: septin 1 [K13737]
- cd2ap (102699002): CD2-associated protein [K13738]
- arhgef26 (102686568): rho guanine nucleotide exchange factor 26 isoform X1 [K13744]
- septin3 (102682994): septin 3/9/12 [K16938]
- 102697629: septin 3/9/12 [K16938]
- septin12 (102698100): septin 3/9/12 [K16938]
- septin6 (102696057): septin 6/8/11 [K16939]
- septin8a (102699083): septin 6/8/11 [K16939]
- zgc:63587 (102682536): septin-2 [K16942]
- septin2 (102685411): septin-2 isoform X3 [K16942]
- actr2 (102687047): actin-related protein 2 isoform X2 [K17260]
- shc2 (102690296): SHC-transforming protein 2 [K17447]
- shc3 (102685302): SHC-transforming protein 3 isoform X1 [K17448]
- shc4 (102684593): SHC-transforming protein 4 isoform X1 [K17449]
- actr3b (102684217): actin-related protein 3B isoform X1 [K18584]
- actr3 (102691032): actin-related protein 3 [K18584]
- elmo2 (102695494): engulfment and cell motility protein 2 isoform X1 [K18985]
- elmo3 (102684625): engulfment and cell motility protein 3 [K19241]
- dnm2a (102683927): dynamin-2 isoform X5 [K23484; EC 3.6.5.5]
- wasla (102690945): neural Wiskott-Aldrich syndrome protein isoform X1 [K23612]
